# Tyrosine metabolism - Harmonia axyridis (harlequin ladybird)
KEGG pathway haxr00350
Organism: Harmonia axyridis (harlequin ladybird) (Eukaryotes > Animals > Insects > Coleoptera)
Genes are placed on KEGG's reference pathway by orthology. The organism may not use every step.
Only part of this genome's gene assignments is listed here.
Class: Metabolism > Amino acid metabolism

[Catecholamine biosynthesis, tyrosine => dopamine => noradrenaline => adrenaline (module M00042, partly present)]
(1) L-Tyrosine => 3,4-Dihydroxy-L-phenylalanine. L-Tyrosine + Oxygen <=> 3,4-Dihydroxy-L-phenylalanine + H2O (R00731, EC 1.14.18.1). Catalysed by tyrosinase: 123683330. Alternatively: Tetrahydrobiopterin + L-Tyrosine + Oxygen <=> 3,4-Dihydroxy-L-phenylalanine + Dihydrobiopterin + H2O (R01815, EC 1.14.16.2). Catalysed by tyrosine 3-monooxygenase: ple (123673805).
(2) 3,4-Dihydroxy-L-phenylalanine => Dopamine. 3,4-Dihydroxy-L-phenylalanine <=> Dopamine + CO2 (R02080, EC 4.1.1.28). Catalysed by aromatic-L-amino-acid/L-tryptophan decarboxylase: 123677411, 123679005.
(3) Dopamine => L-Noradrenaline. Dopamine + 2 Ascorbate + Oxygen <=> L-Noradrenaline + 2 Monodehydroascorbate + H2O (R02535, EC 1.14.17.1). Catalysed by dopamine beta-monooxygenase: Tbh (123673245).
(4) L-Noradrenaline => L-Adrenaline. Reaction R02533.

[Tyrosine degradation, tyrosine => homogentisate (module M00044, partly present)]
(1) L-Tyrosine <=> 3-(4-Hydroxyphenyl)pyruvate. L-Tyrosine + 2-Oxoglutarate <=> 3-(4-Hydroxyphenyl)pyruvate + L-Glutamate (R00734, EC 2.6.1.1, 2.6.1.5). Catalysed by tyrosine aminotransferase: 123679227; aspartate aminotransferase, cytoplasmic: Got1 (123678359); aspartate aminotransferase, mitochondrial: Got2 (123678453).
(2) 3-(4-Hydroxyphenyl)pyruvate => Homogentisate. Reaction R02521.
(3) Homogentisate => 4-Maleylacetoacetate. Homogentisate + Oxygen <=> 4-Maleylacetoacetate (R02519, EC 1.13.11.5). Catalysed by homogentisate 1,2-dioxygenase: 123682347.
(4) 4-Maleylacetoacetate <=> 4-Fumarylacetoacetate (R03181, EC 5.2.1.2). Catalysed by maleylacetoacetate isomerase: 123685760.
(5) 4-Fumarylacetoacetate => Acetoacetate + Fumarate. Reaction R01364.

[Further reactions]
3,4-Dihydroxyphenylacetaldehyde => 3,4-Dihydroxyphenylacetate. 3,4-Dihydroxyphenylacetaldehyde + NAD+ + H2O <=> 3,4-Dihydroxyphenylacetate + NADH + H+ (R03300, EC 1.2.1.5). Catalysed by aldehyde dehydrogenase (NAD(P)+): 123682975.
3,4-Dihydroxyphenylacetaldehyde => 3,4-Dihydroxyphenylacetate. 3,4-Dihydroxyphenylacetaldehyde + NADP+ + H2O <=> 3,4-Dihydroxyphenylacetate + NADPH + H+ (R03302, EC 1.2.1.5). Catalysed by aldehyde dehydrogenase (NAD(P)+): 123682975.
L-Dopachrome <=> 5,6-Dihydroxyindole-2-carboxylate (R03673, EC 5.3.3.12). Catalysed by dopachrome tautomerase: Y-f (123682278).
5,6-Dihydroxyindole => Indole-5,6-quinone. 2 5,6-Dihydroxyindole + Oxygen <=> 2 Indole-5,6-quinone + 2 H2O (R04884, EC 1.14.18.1). Catalysed by tyrosinase: 123683330.
L-Tyrosine => Tyramine. L-Tyrosine <=> Tyramine + CO2 (R00736, EC 4.1.1.28). Catalysed by aromatic-L-amino-acid/L-tryptophan decarboxylase: 123677411, 123679005.
Tyramine => 4-Hydroxyphenylacetaldehyde. Tyramine + H2O + Oxygen <=> 4-Hydroxyphenylacetaldehyde + Ammonia + Hydrogen peroxide (R02382, EC 1.4.3.4). Catalysed by monoamine oxidase: 123681865.
4-Hydroxyphenylacetaldehyde <=> 4-Hydroxyphenylacetate. 4-Hydroxyphenylacetaldehyde + NAD+ + H2O <=> 4-Hydroxyphenylacetate + NADH + H+ (R02695, EC 1.2.1.5). Catalysed by aldehyde dehydrogenase (NAD(P)+): 123682975.
4-Hydroxyphenylacetaldehyde <=> 4-Hydroxyphenylacetate. 4-Hydroxyphenylacetaldehyde + NADP+ + H2O <=> 4-Hydroxyphenylacetate + NADPH + H+ (R02697, EC 1.2.1.5). Catalysed by aldehyde dehydrogenase (NAD(P)+): 123682975.
L-Tyrosine => Dopaquinone. 3,4-Dihydroxy-L-phenylalanine + L-Tyrosine + Oxygen <=> Dopaquinone + 3,4-Dihydroxy-L-phenylalanine + H2O (R02078, EC 1.14.18.1). Catalysed by tyrosinase: 123683330.
3-(4-Hydroxyphenyl)pyruvate <=> 2-Hydroxy-3-(4-hydroxyphenyl)propenoate (R03342, EC 5.3.2.1). Catalysed by phenylpyruvate tautomerase: 123676736.
Dopamine => 3,4-Dihydroxyphenylacetaldehyde. Dopamine + H2O + Oxygen <=> 3,4-Dihydroxyphenylacetaldehyde + Ammonia + Hydrogen peroxide (R04300, EC 1.4.3.4). Catalysed by monoamine oxidase: 123681865.
3-Methoxytyramine => 3-Methoxy-4-hydroxyphenylacetaldehyde. 3-Methoxytyramine + H2O + Oxygen <=> 3-Methoxy-4-hydroxyphenylacetaldehyde + Hydrogen peroxide + Ammonia (R04890, EC 1.4.3.4). Catalysed by monoamine oxidase: 123681865.
3-Methoxy-4-hydroxyphenylacetaldehyde => Homovanillate. 3-Methoxy-4-hydroxyphenylacetaldehyde + NAD+ + H2O <=> Homovanillate + NADH + H+ (R04888, EC 1.2.1.5). Catalysed by aldehyde dehydrogenase (NAD(P)+): 123682975.
3-Methoxy-4-hydroxyphenylacetaldehyde => Homovanillate. 3-Methoxy-4-hydroxyphenylacetaldehyde + NADP+ + H2O <=> Homovanillate + NADPH + H+ (R04889, EC 1.2.1.5). Catalysed by aldehyde dehydrogenase (NAD(P)+): 123682975.
L-Noradrenaline => 3,4-Dihydroxymandelaldehyde. L-Noradrenaline + H2O + Oxygen <=> 3,4-Dihydroxymandelaldehyde + Ammonia + Hydrogen peroxide (R02532, EC 1.4.3.4). Catalysed by monoamine oxidase: 123681865.
3,4-Dihydroxymandelaldehyde <=> 3,4-Dihydroxymandelate. 3,4-Dihydroxymandelaldehyde + NAD+ + H2O <=> 3,4-Dihydroxymandelate + NADH + H+ (R04882, EC 1.2.1.5). Catalysed by aldehyde dehydrogenase (NAD(P)+): 123682975.
3,4-Dihydroxymandelaldehyde <=> 3,4-Dihydroxymandelate. 3,4-Dihydroxymandelaldehyde + NADP+ + H2O <=> 3,4-Dihydroxymandelate + NADPH + H+ (R04883, EC 1.2.1.5). Catalysed by aldehyde dehydrogenase (NAD(P)+): 123682975.
L-Normetanephrine => 3-Methoxy-4-hydroxyphenylglycolaldehyde. L-Normetanephrine + H2O + Oxygen <=> 3-Methoxy-4-hydroxyphenylglycolaldehyde + Ammonia + Hydrogen peroxide (R04893, EC 1.4.3.4). Catalysed by monoamine oxidase: 123681865.
3-Methoxy-4-hydroxyphenylglycolaldehyde => 3-Methoxy-4-hydroxymandelate. 3-Methoxy-4-hydroxyphenylglycolaldehyde + NAD+ + H2O <=> 3-Methoxy-4-hydroxymandelate + NADH + H+ (R04891, EC 1.2.1.5). Catalysed by aldehyde dehydrogenase (NAD(P)+): 123682975.
3-Methoxy-4-hydroxyphenylglycolaldehyde => 3-Methoxy-4-hydroxymandelate. 3-Methoxy-4-hydroxyphenylglycolaldehyde + NADP+ + H2O <=> 3-Methoxy-4-hydroxymandelate + NADPH + H+ (R04892, EC 1.2.1.5). Catalysed by aldehyde dehydrogenase (NAD(P)+): 123682975.
L-Adrenaline => 3,4-Dihydroxymandelaldehyde. L-Adrenaline + H2O + Oxygen <=> 3,4-Dihydroxymandelaldehyde + Methylamine + Hydrogen peroxide (R02919, EC 1.4.3.4). Catalysed by monoamine oxidase: 123681865.
L-Metanephrine => 3-Methoxy-4-hydroxyphenylglycolaldehyde. L-Metanephrine + H2O + Oxygen <=> 3-Methoxy-4-hydroxyphenylglycolaldehyde + Hydrogen peroxide + Methylamine (R04894, EC 1.4.3.4). Catalysed by monoamine oxidase: 123681865.
3,4-Dihydroxyphenylethyleneglycol <=> 3,4-Dihydroxymandelaldehyde. 3,4-Dihydroxyphenylethyleneglycol + NAD+ <=> 3,4-Dihydroxymandelaldehyde + NADH + H+ (R04880, EC 1.1.1.1). Catalysed by S-(hydroxymethyl)glutathione dehydrogenase / alcohol dehydrogenase: Fdh (123672735).

[Other genes on the map]
Tdc2 (123680601): tyrosine decarboxylase-like [K22329; EC 4.1.1.25]
